Viral myocarditis - Cebus imitator (Panamanian white-faced capuchin)
KEGG pathway cimi05416
Organism: Cebus imitator (Panamanian white-faced capuchin) (Eukaryotes > Animals > Mammals > Primates)
Derived from the reference map by orthology, which does not show that the pathway is active here.
Class: Human Diseases > Cardiovascular disease

Interactions and regulation (reference wiring, genes placed by orthology):
  LAMA2/LAMA1 binds DAG1.
  DAG1 binds DAG1.
  DAG1 binds DMD (missing interaction).
  DAG1 binds the complex of SGCD + SGCZ/108293392 [SGCG]/108317558 [SGCG] + SGCB + SGCA/SGCE.
  DMD binds ACTG1 group (ACTG1, ACTB, 108290515 [ACTB_G1], 108314985 [ACTB_G1]) (missing interaction).
  108299883 [MHC2] group (108299883 [MHC2], 108300065 [MHC2], 108300066 [MHC2], 108300070 [MHC2], 108300073 [MHC2], 108300075 [MHC2], 108300083 [MHC2], 108300084 [MHC2], 108300085 [MHC2], 108300086 [MHC2], 108300087 [MHC2], 108300090 [MHC2], 108300091 [MHC2], 108300093 [MHC2], 119470189 [MHC2]) activates 108291083 [TRBV]/108291134 [TRBV]/108291137 [TRBV].
  CD55 indirectly activates FYN and ABL1/ABL2.
  FYN activates CAV1 by phosphorylation.
  ABL1/ABL2 activates RAC1 group (RAC1, RAC2, RAC3, 108303482 [RAC1]).
  SSPN binds the complex of SGCD + SGCZ/108293392 [SGCG]/108317558 [SGCG] + SGCB + SGCA/SGCE.
  CAV3 binds NOS1.
  NOS1 binds the complex of SNTA1/SNTB1 + DTNA + DMD.
  CD40LG activates CD40.
  108290578 [MHC1] group (108290578 [MHC1], 108290580 [MHC1], 108290620 [MHC1], 108290621 [MHC1], 108290623 [MHC1], 108290625 [MHC1], 108290634 [MHC1], 108290635 [MHC1], 108297411 [MHC1], 108298047 [MHC1], 108298050 [MHC1], 108298051 [MHC1], 108298501 [MHC1], 108298504 [MHC1], 108298705 [MHC1], 108298732 [MHC1], 108298843 [MHC1], 108298999 [MHC1], 108300114 [MHC1], 119466666 [MHC1], 119468491 [MHC1]) activates 108291083 [TRBV]/108291134 [TRBV]/108291137 [TRBV].
  CD80/CD86 activates CD28.
  ICAM1 activates ITGAL/ITGB2.
  CASP8 activates BID.
  BID indirectly activates 108281951 [CYC] group (108281951 [CYC], 108288191 [CYC], 108288636 [CYC], 108290168 [CYC], 108290453 [CYC], 108293847 [CYC], 108299683 [CYC], 108303234 [CYC], 108304381 [CYC], 108305303 [CYC], 108305848 [CYC], 108306377 [CYC], 108307291 [CYC], 108311641 [CYC], 108313879 [CYC]).
  108281951 [CYC] group activates CASP9.
  CASP9 activates CASP3/108310786 [CASP3].

Genes:
  CASP3 (108288114): caspase-3 isoform X2 [K02187; EC 3.4.22.56]
  108310786: caspase-3-like [K02187; EC 3.4.22.56]
  CD40 (108313050): tumor necrosis factor receptor superfamily member 5 isoform X1 [K03160]
  CD40LG (108292985): CD40 ligand [K03161]
  EIF4G2 (108283806): eukaryotic translation initiation factor 4 gamma 2 [K03260]
  EIF4G3 (108287894): eukaryotic translation initiation factor 4 gamma 3 isoform X1 [K03260]
  EIF4G1 (108311078): eukaryotic translation initiation factor 4 gamma 1 isoform X1 [K03260]
  CD55 (108302101): complement decay-accelerating factor isoform X1 [K04006]
  108303482: ras-related C3 botulinum toxin substrate 1-like [K04392]
  RAC1 (108307873): ras-related C3 botulinum toxin substrate 1 [K04392]
  CASP8 (108315757): caspase-8 isoform X1 [K04398; EC 3.4.22.61]
  CASP9 (108286842): caspase-9 [K04399; EC 3.4.22.62]
  CCND1 (108294139): G1/S-specific cyclin-D1 [K04503]
  BID (108294856): BH3-interacting domain death agonist [K04726]
  CD80 (108296447): CD80 antigen [K05412]
  CD86 (108288944): T-lymphocyte activation antigen CD86 isoform X1 [K05413]
  LAMA2 (108307784): laminin subunit alpha-2 [K05637]
  LAMA1 (108314822): laminin subunit alpha-1 [K05637]
  108290515: actin, muscle [K05692]
  ACTG1 (108301684): actin, cytoplasmic 2 [K05692]
  ACTB (108308136): actin, cytoplasmic 1 [K05692]
  108314985: actin, cytoplasmic 1-like [K05692]
  FYN (108289728): tyrosine-protein kinase Fyn isoform X1 [K05703; EC 2.7.10.2]
  ITGAL (108293872): LOW QUALITY PROTEIN: integrin alpha-L [K05718]
  DAG1 (108286560): dystroglycan 1 [K06265]
  CAV1 (108308980): caveolin-1 isoform X1 [K06278]
  ITGB2 (108311252): integrin beta-2 [K06464]
  CD28 (108310125): CD28 antigen [K06470]
  ICAM1 (108283590): intercellular adhesion molecule 1 [K06490]
  ABL1 (108282994): tyrosine-protein kinase ABL1 isoform X1 [K06619; EC 2.7.10.2]
  108290578: saoe class I histocompatibility antigen, A alpha chain-like [K06751]
  108290580: saoe class I histocompatibility antigen, A alpha chain-like [K06751]
  108290620: saoe class I histocompatibility antigen, A alpha chain-like isoform X1 [K06751]
  108290621: saoe class I histocompatibility antigen, A alpha chain isoform X1 [K06751]
  108290623: saoe class I histocompatibility antigen, A alpha chain-like isoform X1 [K06751]
  108290625: saoe class I histocompatibility antigen, A alpha chain-like isoform X1 [K06751]
  108290634: saoe class I histocompatibility antigen, A alpha chain-like [K06751]
  108290635: mamu class I histocompatibility antigen, alpha chain F-like isoform X1 [K06751]
  108297411: patr class I histocompatibility antigen, A-2 alpha chain isoform X2 [K06751]
  108298047: HLA class I histocompatibility antigen, alpha chain G-like isoform X1 [K06751]
  108298050: saoe class I histocompatibility antigen, A alpha chain-like isoform X4 [K06751]
  108298051: HLA class I histocompatibility antigen, B alpha chain-like [K06751]
  108298501: patr class I histocompatibility antigen, A-126 alpha chain-like isoform X4 [K06751]
  108298504: patr class I histocompatibility antigen, A-126 alpha chain-like isoform X1 [K06751]
  108298705: class I histocompatibility antigen, Gogo-C*0202 alpha chain-like isoform X1 [K06751]
  108298732: HLA class I histocompatibility antigen, B alpha chain-like isoform X1 [K06751]
  108298843: patr class I histocompatibility antigen, CH28 alpha chain-like isoform X3 [K06751]
  108298999: class I histocompatibility antigen, Gogo-B*0102 alpha chain-like [K06751]
  108300114: class I histocompatibility antigen, Gogo-C*0101/C*0102 alpha chain-like isoform X2 [K06751]
  119466666: popy Class I histocompatibility antigen, A-1 alpha chain-like isoform X2 [K06751]
  119468491: patr class I histocompatibility antigen, B-1 alpha chain-like [K06751]
  108299883: LOW QUALITY PROTEIN: HLA class II histocompatibility antigen, DQ beta 2 chain-like [K06752]
  108300065: HLA class II histocompatibility antigen, DP beta 1 chain isoform X1 [K06752]
  108300066: HLA class II histocompatibility antigen, DP alpha 1 chain [K06752]
  108300070: HLA class II histocompatibility antigen, DO alpha chain [K06752]
  108300073: HLA class II histocompatibility antigen, DM alpha chain [K06752]
  108300075: HLA class II histocompatibility antigen, DM beta chain [K06752]
  108300083: HLA class II histocompatibility antigen, DQ beta 1 chain isoform X1 [K06752]
  108300084: HLA class II histocompatibility antigen, DQ beta 1 chain-like isoform X1 [K06752]
  108300085: HLA class II histocompatibility antigen, DQ alpha 2 chain [K06752]
  108300086: HLA class II histocompatibility antigen, DQ alpha 1 chain [K06752]
  108300087: HLA class II histocompatibility antigen, DQ alpha 2 chain-like [K06752]
  108300090: HLA class II histocompatibility antigen, DR beta 3 chain isoform X1 [K06752]
  108300091: HLA class II histocompatibility antigen, DRB1 beta chain [K06752]
  108300093: HLA class II histocompatibility antigen, DR alpha chain [K06752]
  119470189: HLA class II histocompatibility antigen, DO beta chain isoform X1 [K06752]
  CXADR (108311953): coxsackievirus and adenovirus receptor [K06788]
  PRF1 (108318098): perforin-1 [K07818]
  RAC2 (108289469): ras-related C3 botulinum toxin substrate 2 [K07860]
  RAC3 (108301641): ras-related C3 botulinum toxin substrate 3 isoform X1 [K07861]
  108281951: cytochrome c [K08738]
  108288191: cytochrome c [K08738]
  108288636: cytochrome c [K08738]
  108290168: cytochrome c [K08738]
  108290453: cytochrome c [K08738]
  108293847: cytochrome c [K08738]
  108299683: cytochrome c [K08738]
  108303234: cytochrome c [K08738]
  108304381: cytochrome c [K08738]
  108305303: cytochrome c [K08738]
  108305848: cytochrome c [K08738]
  108306377: cytochrome c [K08738]
  108307291: cytochrome c [K08738]
  108311641: cytochrome c [K08738]
  108313879: cytochrome c [K08738]
  ABL2 (108301298): tyrosine-protein kinase ABL2 isoform X1 [K08887; EC 2.7.10.2]
  DMD (108317798): dystrophin isoform X2 [K10366]
  108291083: T-cell receptor beta chain V region [K10785]
  108291134: T-cell receptor beta chain V region [K10785]
  108291137: T-cell receptor beta chain V region [K10785]
  SGCD (108293009): delta-sarcoglycan [K12563]
  108293392: gamma-sarcoglycan [K12564]
  108317558: gamma-sarcoglycan-like isoform X1 [K12564]
  SGCA (108312290): alpha-sarcoglycan [K12565]
  SGCB (108312379): beta-sarcoglycan [K12566]
  CAV3 (108284706): caveolin-3 [K12959]
  NOS1 (108305039): nitric oxide synthase, brain isoform X1 [K13240; EC 1.14.13.39]
  108315236: myosin-7-like [K17751]
  108315283: myosin-6 [K17751]
  SSPN (108288172): sarcospan [K22194]
  SNTA1 (108293041): alpha-syntrophin [K24063]
  SNTB1 (108305940): beta-syntrophin [K24064]
  DTNA (108291208): dystrobrevin alpha [K26998]
  SGCE (108301838): epsilon-sarcoglycan [K27061]
  SGCZ (108309258): zeta-sarcoglycan [K27062]
